One subsystem of EMBL GEMs Vibrio breoganii FF50, a genome-scale metabolic model of Vibrio breoganii FF50: 34 reactions and 35 genes.
The model file names no subsystems; reactions are grouped by the subsystem or pathway that their identifiers have in BiGG, VMH, KEGG or MetaCyc, so a group may be only a fragment of its pathway.

reaction | equation | compartment | EC | gene rule | PMID
Arsenate reductase | Arsenate + 2 Reduced glutathione -> Arsenite + Oxidized glutathione + H2O | cytosol | 1.20.4.1 | WP_065210129.1 | -
Calcium / sodium antiporter (1:1) | Calcium [cytosol] + Sodium [periplasm] <-> Sodium [cytosol] + Calcium [periplasm] | several | - | WP_017028821.1 | -
Chloride transport out via proton antiport (2:1) (periplasm) | H+ [cytosol] + 2 Chloride [periplasm] -> 2 Chloride [cytosol] + H+ [periplasm] | several | - | - | -
Cobalt (Co+2) transport out via proton antiport (periplasm) | Co2+ [cytosol] + H+ [periplasm] -> H+ [cytosol] + Co2+ [periplasm] | several | - | WP_017027322.1 | -
Copper transport in via permease (no H+) | Cu2+ [periplasm] -> Cu2+ [cytosol] | several | - | - | -
Cyanide sulfurtransferase (periplasmic) | Hydrogen cyanide + Thiosulfate -> H+ + Sulfite + Thiocyanate | periplasm | 2.8.1.1 | WP_065210005.1 | -
Iron (III) transport via ABC system (periplasm to cytoplasm) | ATP [cytosol] + H2O [cytosol] + Fe3+ [periplasm] -> ADP [cytosol] + Fe3+ [cytosol] + H+ [cytosol] + Phosphate [cytosol] | several | 3.6.3.30 | OCU35_RS02725 and WP_017028383.1 and WP_065210188.1 | -
Fe-enterobactin transport via ABC system (periplasm) | ATP [cytosol] + H2O [cytosol] + Fe-enterobactin [periplasm] -> ADP [cytosol] + Fe-enterobactin [cytosol] + H+ [cytosol] + Phosphate [cytosol] | several | 3.6.3.34 | - | -
Fe-enterobactin reduction (Fe(III)-unloading) | 2 Fe-enterobactin + Reduced riboflavin -> 2 Enterochelin + 2 Fe2+ + 2 H+ + Riboflavin | cytosol | - | - | -
Iron (Fe+2) transport out via proton antiport (periplasm) | Fe2+ [cytosol] + H+ [periplasm] -> H+ [cytosol] + Fe2+ [periplasm] | several | - | WP_017027322.1 | -
Iron (II) transport via ABC system (periplasm) | ATP [cytosol] + H2O [cytosol] + Fe2+ [periplasm] -> ADP [cytosol] + Fe2+ [cytosol] + H+ [cytosol] + Phosphate [cytosol] | several | - | WP_065209929.1 or WP_065210109.1 | -
Enterochelin transport (secretion periplasm) | Enterochelin [periplasm] + H+ [periplasm] -> H+ [cytosol] + Enterochelin [extracellular space] | several | - | tolC or WP_065209889.1 | -
Mercury (Hg+2) transport out via proton antiport (periplasm) | Hg2+ [cytosol] + H+ [periplasm] -> H+ [cytosol] + Hg2+ [periplasm] | several | - | WP_017027322.1 | -
Manganese (Mn+2) transport out via proton antiport (periplasm) | Mn2+ [cytosol] + H+ [periplasm] -> H+ [cytosol] + Mn2+ [periplasm] | several | - | WP_017027322.1 | -
Molybdate transport via ABC system (periplasm) | ATP [cytosol] + H2O [cytosol] + Molybdate [periplasm] -> ADP [cytosol] + H+ [cytosol] + Molybdate [cytosol] + Phosphate [cytosol] | several | 3.6.3.29 | WP_017029951.1 and WP_065210710.1 and WP_065210711.1 | -
Nitrious oxide transport (diffusion) | Nitrous oxide [periplasm] <-> Nitrous oxide [cytosol] | several | - | none (spontaneous) | -
Sodium proton antiporter (H:NA is 1.5) (periplasm) | 2 Sodium [cytosol] + 3 H+ [periplasm] -> 3 H+ [cytosol] + 2 Sodium [periplasm] | several | - | WP_017027980.1 | -
Sodium proton antiporter (H:NA is 2) (periplasm) | Sodium [cytosol] + 2 H+ [periplasm] -> 2 H+ [cytosol] + Sodium [periplasm] | several | - | WP_065209930.1 | -
Sodium transport out via proton antiport (cytoplasm to periplasm) | Sodium [cytosol] + H+ [periplasm] -> H+ [cytosol] + Sodium [periplasm] | several | - | WP_017027263.1 or OCU35_RS05960 or OCU35_RS01445 or WP_065210389.1 or WP_065210608.1 or WP_065210664.1 | -
Ammonia reversible transport (periplasm) | Ammonium [periplasm] <-> Ammonium [cytosol] | several | - | none (spontaneous) | -
Nickle (Ni+2) transport out via proton antiport (periplasm) | Nickel [cytosol] + H+ [periplasm] -> H+ [cytosol] + Nickel [periplasm] | several | - | WP_017027322.1 | -
NO transport (diffusion) | Nitric oxide [periplasm] <-> Nitric oxide [cytosol] | several | - | none (spontaneous) | -
O2 transport via diffusion (periplasm) | O2 [periplasm] <-> O2 [cytosol] | several | - | none (spontaneous) | -
Phosphate transport via ABC system (uptake, periplasm) | ATP [cytosol] + H2O [cytosol] + Phosphate [periplasm] -> ADP [cytosol] + H+ [cytosol] + 2 Phosphate [cytosol] | several | 3.6.3.27 | pstB and WP_017028930.1 and OCU35_RS10800 and WP_065209492.1 | -
Salmochelin S4 Fe III transport via ABC system periplasm | ATP [cytosol] + H2O [cytosol] + Salmochelin-S4-Fe-III [periplasm] -> ADP [cytosol] + H+ [cytosol] + Phosphate [cytosol] + Salmochelin-S4-Fe-III [cytosol] | several | - | - | -
Salmochelin S4 Fe III reduction Fe III unloading | Reduced riboflavin + 2 Salmochelin-S4-Fe-III -> 2 Fe2+ + 2 H+ + Riboflavin + 2 Salmochelin-S4 | cytosol | - | - | -
Salmochelin S4 transport secretion periplasm | H+ [periplasm] + Salmochelin-S4 [periplasm] -> H+ [cytosol] + Salmochelin-S4 [extracellular space] | several | - | - | -
Sulfate transport via ABC system (periplasm) | ATP [cytosol] + H2O [cytosol] + Sulfate [periplasm] -> ADP [cytosol] + H+ [cytosol] + Phosphate [cytosol] + Sulfate [cytosol] | several | 3.6.3.25 | WP_017029951.1 and WP_065210710.1 and WP_065210711.1 | -
Cadmium (Cd+2) transport out via proton antiport (periplasm) | Cadmium [cytosol] + H+ [periplasm] -> H+ [cytosol] + Cadmium [periplasm] | several | - | WP_017027322.1 | -
Cadmium (+2) transport in via permease (no H+) | Cadmium [periplasm] -> Cadmium [cytosol] | several | - | - | -
Potassium transport in via proton symport (periplasm) | H+ [periplasm] + Potassium [periplasm] -> H+ [cytosol] + Potassium [cytosol] | several | - | trkA or WP_065210758.1 or (trkA and OCU35_RS00095) or (trkA and OCU35_RS07875) or (trkA and OCU35_RS00095 and OCU35_RS07875) | -
Potassium transport out via proton antiport (periplasm) | Potassium [cytosol] + H+ [periplasm] -> H+ [cytosol] + Potassium [periplasm] | several | - | WP_017027263.1 or WP_017028648.1 or OCU35_RS05960 or WP_017031388.1 or WP_065210389.1 or WP_065210664.1 | -
Zinc (Zn+2) transport out via proton antiport (periplasm) | Zinc [cytosol] + H+ [periplasm] -> H+ [cytosol] + Zinc [periplasm] | several | - | WP_017027322.1 | -
Zinc (Zn+2) transport via ABC system (periplasm) | ATP [cytosol] + H2O [cytosol] + Zinc [periplasm] -> ADP [cytosol] + H+ [cytosol] + Phosphate [cytosol] + Zinc [cytosol] | several | 3.6.3.5 | znuA and znuC and WP_017029617.1 | -

Subsystem: Inorganic Ion Transport and Metabolism